Fatty acid beta-oxidation in Flavobacterium sangjuense

Class: Lipid metabolism. Proteins placed by automatic annotation (unreviewed entries).

Member: 3-hydroxyacyl-CoA dehydrogenase (EC 1.1.1.35). Genes: fadN (GS03_02050, A0A4P7PW60)
  a (3S)-3-hydroxyacyl-CoA + NAD(+) = a 3-oxoacyl-CoA + NADH + H(+) [RHEA:22432]
